Pyruvate metabolism - Aquibium oceanicum
KEGG pathway meso00620
Organism: Aquibium oceanicum (Prokaryotes > Bacteria > Alphaproteobacteria > Aquibium)
The steps and any description are KEGG's general ones. This genome's genes are matched to them by orthology.
Class: Metabolism > Carbohydrate metabolism

## Pyruvate oxidation, pyruvate => acetyl-CoA (module M00307, complete in this genome)
Step 1: Pyruvate + Thiamin diphosphate => 2-(alpha-Hydroxyethyl)thiamine diphosphate. Pyruvate + Thiamin diphosphate <=> 2-(alpha-Hydroxyethyl)thiamine diphosphate + CO2 (R00014, EC 1.2.4.1). Catalysed by pyruvate dehydrogenase E1 component subunit alpha: BSQ44_15325; pyruvate dehydrogenase E1 component subunit beta: BSQ44_15320; pyruvate dehydrogenase E1 component: BSQ44_09935.
Step 2: 2-(alpha-Hydroxyethyl)thiamine diphosphate + Enzyme N6-(lipoyl)lysine <=> [Dihydrolipoyllysine-residue acetyltransferase] S-acetyldihydrolipoyllysine + Thiamin diphosphate (R03270, EC 1.2.4.1). Catalysed by pyruvate dehydrogenase E1 component subunit alpha: BSQ44_15325; pyruvate dehydrogenase E1 component subunit beta: BSQ44_15320; pyruvate dehydrogenase E1 component: BSQ44_09935.
Step 3: [Dihydrolipoyllysine-residue acetyltransferase] S-acetyldihydrolipoyllysine <=> Acetyl-CoA + Enzyme N6-(dihydrolipoyl)lysine. Acetyl-CoA + Enzyme N6-(dihydrolipoyl)lysine <=> CoA + [Dihydrolipoyllysine-residue acetyltransferase] S-acetyldihydrolipoyllysine (R02569, EC 2.3.1.12). Catalysed by pyruvate dehydrogenase E2 component (dihydrolipoyllysine-residue acetyltransferase): BSQ44_15310.
- Alternative to steps 1-3: Pyruvate => Acetyl-CoA. Pyruvate + CoA + NAD+ <=> Acetyl-CoA + CO2 + NADH + H+ (R00209, EC 1.2.1.104). Catalysed by pyruvate dehydrogenase E1 component subunit alpha: BSQ44_15325; pyruvate dehydrogenase E1 component subunit beta: BSQ44_15320; pyruvate dehydrogenase E1 component: BSQ44_09935; dihydrolipoyl dehydrogenase: BSQ44_00920, BSQ44_15295, BSQ44_21040; pyruvate dehydrogenase E2 component (dihydrolipoyllysine-residue acetyltransferase): BSQ44_15310.
Step 4: Enzyme N6-(dihydrolipoyl)lysine <=> Enzyme N6-(lipoyl)lysine. Enzyme N6-(dihydrolipoyl)lysine + NAD+ <=> Enzyme N6-(lipoyl)lysine + NADH + H+ (R07618, EC 1.8.1.4). Catalysed by dihydrolipoyl dehydrogenase: BSQ44_00920, BSQ44_15295, BSQ44_21040.

## CAM (Crassulacean acid metabolism), light (module M00169, complete in this genome)
Step 1: (S)-Malate <=> Pyruvate + CO2. (S)-Malate + NADP+ <=> Pyruvate + CO2 + NADPH + H+ (R00216, EC 1.1.1.40). Catalysed by malate dehydrogenase (oxaloacetate-decarboxylating)(NADP+): BSQ44_02470, BSQ44_13640.
Step 2: Pyruvate <=> Phosphoenolpyruvate. ATP + Pyruvate + Orthophosphate <=> AMP + Phosphoenolpyruvate + Diphosphate (R00206, EC 2.7.9.1). Catalysed by pyruvate, orthophosphate dikinase: BSQ44_07550.

## Further reactions
- Acetyl phosphate <=> Acetate. ATP + Acetate <=> ADP + Acetyl phosphate (R00315, EC 2.7.2.1). Catalysed by acetate kinase: BSQ44_04070.
- Oxaloacetate <=> (S)-Malate. (S)-Malate + NAD+ <=> Oxaloacetate + NADH + H+ (R00342, EC 1.1.1.37). Catalysed by malate dehydrogenase: BSQ44_00040.
- Phosphoenolpyruvate => Pyruvate. ATP + Pyruvate <=> ADP + Phosphoenolpyruvate (R00200, EC 2.7.1.40). Catalysed by pyruvate kinase: BSQ44_01680.
- Acetyl phosphate => Acetate. Acetyl phosphate + H2O <=> Acetate + Orthophosphate (R00317, EC 3.6.1.7). Catalysed by acylphosphatase: BSQ44_19440.
- Acetate <=> Acetyl-CoA. ATP + Acetate + CoA <=> ADP + Acetyl-CoA + Orthophosphate (R00229, EC 6.2.1.13). Catalysed by acetate---CoA ligase (ADP-forming): BSQ44_07945, BSQ44_09630.
- Acetate <=> Acetyl adenylate. ATP + Acetate <=> Diphosphate + Acetyl adenylate (R00316, EC 6.2.1.1). Catalysed by acetyl-CoA synthetase: BSQ44_23020, BSQ44_23935.
- Acetyl adenylate <=> Acetyl-CoA. Acetyl adenylate + CoA <=> AMP + Acetyl-CoA (R00236, EC 6.2.1.1). Catalysed by acetyl-CoA synthetase: BSQ44_23020, BSQ44_23935.
- Acetyl-CoA => Acetoacetyl-CoA. 2 Acetyl-CoA <=> CoA + Acetoacetyl-CoA (R00238, EC 2.3.1.9). Catalysed by acetyl-CoA C-acetyltransferase: BSQ44_08950, BSQ44_20350, BSQ44_21890, BSQ44_25095.
- Acetyl-CoA => (S)-Malate. (S)-Malate + CoA <=> Acetyl-CoA + H2O + Glyoxylate (R00472, EC 2.3.3.9). Catalysed by malate synthase: BSQ44_03540.
- Pyruvate => Oxaloacetate. ATP + Pyruvate + HCO3- <=> ADP + Orthophosphate + Oxaloacetate (R00344, EC 6.4.1.1). Catalysed by pyruvate carboxylase: BSQ44_00425.
- Acetyl-CoA => Malonyl-CoA. ATP + Acetyl-CoA + HCO3- <=> ADP + Orthophosphate + Malonyl-CoA (R00742, EC 6.4.1.2). Catalysed by acetyl-CoA carboxylase, biotin carboxylase subunit: BSQ44_11750; acetyl-CoA carboxylase carboxyl transferase subunit alpha: BSQ44_23330; acetyl-CoA carboxylase carboxyl transferase subunit beta: BSQ44_05430; acetyl-CoA carboxylase biotin carboxyl carrier protein: BSQ44_11755.
- Acetyl-CoA => alpha-Isopropylmalate. alpha-Isopropylmalate + CoA <=> Acetyl-CoA + 3-Methyl-2-oxobutanoic acid + H2O (R01213, EC 2.3.3.13). Catalysed by 2-isopropylmalate synthase: BSQ44_10395, BSQ44_18790.
- (R)-Lactate => Pyruvate. (R)-Lactate + 2 Ferricytochrome c <=> Pyruvate + 2 Ferrocytochrome c + 2 H+ (R00197, EC 1.1.2.4). Catalysed by D-lactate dehydrogenase (cytochrome): BSQ44_13450.
- Oxaloacetate <=> Phosphoenolpyruvate. ATP + Oxaloacetate <=> ADP + Phosphoenolpyruvate + CO2 (R00341, EC 4.1.1.49). Catalysed by phosphoenolpyruvate carboxykinase (ATP): BSQ44_05265.
- Phosphoenolpyruvate => Pyruvate. Nucleoside triphosphate + Pyruvate <=> NDP + Phosphoenolpyruvate (R02320, EC 2.7.1.40). Catalysed by pyruvate kinase: BSQ44_01680.
- (S)-Malate <=> Fumarate. (S)-Malate <=> Fumarate + H2O (R01082, EC 4.2.1.2). Catalysed by fumarate hydratase, class I: BSQ44_14065; fumarate hydratase subunit alpha: BSQ44_09510, BSQ44_09715; fumarate hydratase subunit beta: BSQ44_09505, BSQ44_09710; fumarate hydratase, class II: BSQ44_19125.
- (S)-Lactate => Acetate. (S)-Lactate + Oxygen <=> Acetate + CO2 + H2O (R00319, EC 1.13.12.4). Catalysed by lactate 2-monooxygenase: BSQ44_03655.
- Acetaldehyde <=> Acetate. Acetaldehyde + NAD+ + H2O <=> Acetate + NADH + H+ (R00710, EC 1.2.1.3). Catalysed by aldehyde dehydrogenase (NAD+): BSQ44_02935, BSQ44_04965, BSQ44_07685, BSQ44_09725, BSQ44_09820, BSQ44_19525.
- Ethanol <=> Acetaldehyde. Ethanol + NAD+ <=> Acetaldehyde + NADH + H+ (R00754, EC 1.1.1.1). Catalysed by S-(hydroxymethyl)glutathione dehydrogenase / alcohol dehydrogenase: BSQ44_11515.
- (R)-S-Lactoylglutathione => (R)-Lactate. (R)-S-Lactoylglutathione + H2O <=> Glutathione + (R)-Lactate (R01736, EC 3.1.2.6). Catalysed by hydroxyacylglutathione hydrolase: BSQ44_18280, BSQ44_23215.
- (R)-Lactaldehyde <=> Methylglyoxal. (R)-Lactaldehyde + NAD+ <=> Methylglyoxal + NADH + H+ (R02527, EC 1.1.1.79). Catalysed by glyoxylate/hydroxypyruvate reductase: BSQ44_02635.
- (R)-S-Lactoylglutathione <=> Methylglyoxal. (R)-S-Lactoylglutathione <=> Glutathione + Methylglyoxal (R02530, EC 4.4.1.5). Catalysed by lactoylglutathione lyase: BSQ44_14110.

## Compounds on the reference map, across all species
Pyruvate; Acetyl-CoA; Acetate; Oxaloacetate; Succinate; Formate; Thiamin diphosphate; Phosphoenolpyruvate; Malonyl-CoA; Acetaldehyde; Fumarate; (S)-Malate; (S)-Lactate; Acetyl phosphate; (R)-Lactate; Acetoacetyl-CoA; (S)-Lactaldehyde; Ethanol; Methylglyoxal; (R)-Lactaldehyde; (R)-2-Hydroxybutane-1,2,4-tricarboxylate; (R)-2-Ethylmalate; alpha-Isopropylmalate; Acetylenedicarboxylate; (R)-S-Lactoylglutathione; 2-Hydroxyethylenedicarboxylate; 2-(alpha-Hydroxyethyl)thiamine diphosphate; Acetyl adenylate; 2-Propylmalate; Enzyme N6-(lipoyl)lysine; Enzyme N6-(dihydrolipoyl)lysine; [Dihydrolipoyllysine-residue acetyltransferase] S-acetyldihydrolipoyllysine

## Modules complete in this genome
- Pyruvate oxidation, pyruvate => acetyl-CoA (M00307)
- CAM (Crassulacean acid metabolism), light (M00169)

## Related pathways
- Glycolysis / Gluconeogenesis; Citrate cycle (TCA cycle); Fatty acid biosynthesis; Alanine, aspartate and glutamate metabolism; Glycine, serine and threonine metabolism; Valine, leucine and isoleucine biosynthesis; Lysine biosynthesis; Glyoxylate and dicarboxylate metabolism; Propanoate metabolism; Butanoate metabolism; Nicotinate and nicotinamide metabolism
